Pathway: Methane metabolism - Kwoniella dendrophila
KEGG pathway kep00680
Organism: Kwoniella dendrophila (Eukaryotes > Fungi > Basidiomycetes > Tremellomycetes)
Derived from the reference map by orthology, which does not show that the pathway is active here.
Class: Metabolism > Energy metabolism

## Formaldehyde assimilation, xylulose monophosphate pathway (module M00344, complete in this genome)
Step 1: Formaldehyde => Glycerone. Reaction R01440. No gene is listed for this step.
Step 2: Glycerone => Glycerone phosphate. ATP + Glycerone <=> ADP + Glycerone phosphate (R01011, EC 2.7.1.29). Catalysed by triose/dihydroxyacetone kinase / FAD-AMP lyase (cyclizing): L201_000968 (91091640), L201_007302 (91097971).
Step 3: Glycerone phosphate <=> D-Fructose 1,6-bisphosphate. D-Fructose 1,6-bisphosphate <=> Glycerone phosphate + D-Glyceraldehyde 3-phosphate (R01068, EC 4.1.2.13). Catalysed by fructose-bisphosphate aldolase, class II: L201_000091 (91090763), L201_007296 (91097965).
Step 4: D-Fructose 1,6-bisphosphate => D-Fructose 6-phosphate. D-Fructose 1,6-bisphosphate + H2O <=> D-Fructose 6-phosphate + Orthophosphate (R00762, EC 3.1.3.11). Catalysed by fructose-1,6-bisphosphatase I: L201_004453 (91095123).

## Further reactions
- Glycine => L-Serine. 5,10-Methylenetetrahydrofolate + Glycine + H2O <=> Tetrahydrofolate + L-Serine (R00945, EC 2.1.2.1). Catalysed by glycine hydroxymethyltransferase: L201_001822 (91092494).
- L-Serine => Hydroxypyruvate. L-Serine + Glyoxylate <=> Hydroxypyruvate + Glycine (R00588, EC 2.6.1.45). Catalysed by alanine-glyoxylate transaminase / serine-glyoxylate transaminase / serine-pyruvate transaminase: L201_003959 (91094629).
- 2-Phospho-D-glycerate <=> Phosphoenolpyruvate. 2-Phospho-D-glycerate <=> Phosphoenolpyruvate + H2O (R00658, EC 4.2.1.11). Catalysed by enolase 1/2/3: L201_003114 (91093785).
- Acetate <=> Acetyl phosphate. ATP + Acetate <=> ADP + Acetyl phosphate (R00315, EC 2.7.2.1). Catalysed by acetate kinase: L201_003576 (91094246).
- Acetate <=> Acetyl-CoA. ATP + Acetate + CoA <=> AMP + Diphosphate + Acetyl-CoA (R00235, EC 6.2.1.1). Catalysed by acetyl-CoA synthetase: L201_007040 (91097709).
- D-Fructose 6-phosphate => D-Fructose 1,6-bisphosphate. ATP + D-Fructose 6-phosphate <=> ADP + D-Fructose 1,6-bisphosphate (R00756, EC 2.7.1.11). Catalysed by 6-phosphofructokinase 1: L201_001744 (91092416).
- 3-Phosphonooxypyruvate => O-Phospho-L-serine. O-Phospho-L-serine + 2-Oxoglutarate <=> 3-Phosphonooxypyruvate + L-Glutamate (R04173, EC 2.6.1.52). Catalysed by phosphoserine aminotransferase: L201_002977 (91093648).
- L-Serine => 5,10-Methylenetetrahydromethanopterin. L-Serine + 5,6,7,8-Tetrahydromethanopterin <=> 5,10-Methylenetetrahydromethanopterin + Glycine + H2O (R09099, EC 2.1.2.1). Catalysed by glycine hydroxymethyltransferase: L201_001822.
- 2-Phospho-D-glycerate <=> 3-Phospho-D-glycerate (R01518, EC 5.4.2.12). Catalysed by 2,3-bisphosphoglycerate-independent phosphoglycerate mutase: L201_000662 (91091334).
- S-(Hydroxymethyl)glutathione => S-Formylglutathione. S-(Hydroxymethyl)glutathione + NAD+ <=> S-Formylglutathione + NADH + H+ (R06983, EC 1.1.1.284). Catalysed by S-(hydroxymethyl)glutathione dehydrogenase / alcohol dehydrogenase: L201_004591 (91095261).
- S-Formylglutathione => Formate. S-Formylglutathione + H2O <=> Formate + Glutathione (R00527, EC 3.1.2.12). Catalysed by S-formylglutathione hydrolase: L201_001291 (91091963).
- Methanol => Formaldehyde. Methanol + Oxygen <=> Formaldehyde + Hydrogen peroxide (R00608, EC 1.1.3.13). Catalysed by alcohol oxidase: L201_004565 (91095235).

## Modules complete in this genome
- Formaldehyde assimilation, xylulose monophosphate pathway (M00344)
